Organism: Streptomyces roseochromogenus subsp. oscitans DS 12.976. Proteins placed by automatic annotation (unreviewed entries).

Sub-pathway: 2-oxobutanoate from pyruvate
Step 1 of 3: (R)-citramalate synthase (EC 2.3.3.21). Genes: M878_24945 (V6K621), M878_12630 (V6KN81)
  pyruvate + acetyl-CoA + H2O = (3R)-citramalate + CoA + H(+) [RHEA:19045]

Sub-pathway: L-isoleucine from 2-oxobutanoate
Step 1 of 4: acetolactate synthase (EC 2.2.1.6). Genes: M878_12740 (V6KNB7), M878_12735 (V6KQ64)
  2 pyruvate + H(+) = (2S)-2-acetolactate + CO2 [RHEA:25249]
Step 2 of 4: ketol-acid reductoisomerase (NADP(+)) (EC 1.1.1.86); ketol-acid reductoisomerase [NAD(P)(+)] (EC 1.1.1.383). Genes: ilvC (M878_12730, V6KN26)
  (2R)-2,3-dihydroxy-3-methylbutanoate + NADP(+) = (2S)-2-acetolactate + NADPH + H(+) [RHEA:22068]
  (2R,3R)-2,3-dihydroxy-3-methylpentanoate + NADP(+) = (S)-2-ethyl-2-hydroxy-3-oxobutanoate + NADPH + H(+) [RHEA:13493]
Step 3 of 4: dihydroxy-acid dehydratase (EC 4.2.1.9). Genes: ilvD (M878_18530, V6KDV8)
  (2R)-2,3-dihydroxy-3-methylbutanoate = 3-methyl-2-oxobutanoate + H2O [RHEA:24809]
  (2R,3R)-2,3-dihydroxy-3-methylpentanoate = (S)-3-methyl-2-oxopentanoate + H2O [RHEA:27694]
Step 4 of 4: branched-chain-amino-acid transaminase (EC 2.6.1.42). Genes: M878_12665 (V6KNG7)
  L-isoleucine + 2-oxoglutarate = (S)-3-methyl-2-oxopentanoate + L-glutamate [RHEA:24801]
  L-valine + 2-oxoglutarate = 3-methyl-2-oxobutanoate + L-glutamate [RHEA:24813]
  L-leucine + 2-oxoglutarate = 4-methyl-2-oxopentanoate + L-glutamate [RHEA:18321]

Pathway: L-isoleucine biosynthesis (amino-acid biosynthesis) in Streptomyces roseochromogenus subsp. oscitans DS 12.976.
